Folate Metabolism in Amycolatopsis rubida DSM 44637
Subsystem of EMBL GEMs Amycolatopsis rubida DSM 44637, a genome-scale metabolic model of Amycolatopsis rubida DSM 44637. It holds 15 reactions and 15 genes.
The model file names no subsystems; reactions are grouped by the subsystem or pathway that their identifiers have in BiGG, VMH, KEGG or MetaCyc, so a group may be only a fragment of its pathway.

1. Alkaline phosphatase  Dihydroneopterin, EC 3.1.3.1
   2-Amino-4-hydroxy-6-(erythro-1,2,3-trihydroxypropyl)dihydropteridine triphosphate + 3 H2O → Dihydroneopterin + 2 H+ + 3 Phosphate  (cytosol)
   Genes: WP_093576148.1

2. Folate reductase, EC 1.5.1.3
   Nicotinamide adenine dinucleotide phosphate - reduced + Folate → 7,8-Dihydrofolate + Nicotinamide adenine dinucleotide phosphate  (cytosol)
   Genes: WP_093573162.1

3. Glycolaldehyde dehydrogenase, EC 1.2.1.21
   Glycolaldehyde + H2O + Nicotinamide adenine dinucleotide → Glycolate + 2 H+ + Nicotinamide adenine dinucleotide - reduced  (cytosol)
   Genes: WP_067588610.1 or WP_093572905.1

4. 2-amino-4-hydroxy-6-hydroxymethyldihydropteridine diphosphokinase
   ATP + 2 Amino 4 hydroxy 6 hydroxymethyl 7 8 dihydropteridine → AMP + H+ + 2 Amino 4 hydroxy 6 hydroxymethyl 7 8 dihydropteridine diphosphate  (cytosol)
   Genes: WP_093572555.1

5. Dihydropteroate synthase, EC 2.5.1.15
   4-Aminobenzoate + 2 Amino 4 hydroxy 6 hydroxymethyl 7 8 dihydropteridine diphosphate → Dihydropteroate + Diphosphate  (cytosol)
   Genes: WP_067576912.1 or WP_067580373.1

6. Aminomethyltransferase, EC 2.1.2.10
   5-Formyltetrahydrofolate + H+ → H2O + 5,10-Methenyltetrahydrofolate  (cytosol)
   Genes: WP_093573883.1 or WP_093575442.1

7. Methenyltetrahydrofolate cyclohydrolase, EC 3.5.4.9
   H2O + 5,10-Methenyltetrahydrofolate ⇌ 10-Formyltetrahydrofolate + H+  (cytosol)
   Genes: WP_067588181.1

8. Formyltetrahydrofolate deformylase, EC 3.5.1.10
   10-Formyltetrahydrofolate + H2O → Formate + H+ + 5,6,7,8-Tetrahydrofolate  (cytosol)
   Genes: WP_093571951.1 or WP_093576544.1

9. Glycine Cleavage System, EC 2.1.2.10
   Glycine + Nicotinamide adenine dinucleotide + 5,6,7,8-Tetrahydrofolate → CO2 + 5,10-Methylenetetrahydrofolate + Nicotinamide adenine dinucleotide - reduced + Ammonium  (cytosol)
   Genes: WP_067587291.1

10. Methylenetetrahydrofolate dehydrogenase (NADP), EC 1.5.1.5
   5,10-Methylenetetrahydrofolate + Nicotinamide adenine dinucleotide phosphate ⇌ 5,10-Methenyltetrahydrofolate + Nicotinamide adenine dinucleotide phosphate - reduced  (cytosol)
   Genes: WP_067588181.1

11. Tetrahydrofolate aminomethyltransferase, EC 2.1.2.10
   H2O + 5,10-Methenyltetrahydrofolate → 5-Formyltetrahydrofolate + H+  (cytosol)

12. Methylenetetrahydrofolate dehydrogenase  NAD, EC 1.5.1.15
   5,10-Methylenetetrahydrofolate + Nicotinamide adenine dinucleotide → 5,10-Methenyltetrahydrofolate + Nicotinamide adenine dinucleotide - reduced  (cytosol)
   Genes: WP_067581619.1 or WP_067588181.1

13. 5,10-methylenetetrahydrofolate reductase (NADH), EC 1.5.1.20
   2 H+ + 5,10-Methylenetetrahydrofolate + Nicotinamide adenine dinucleotide - reduced → 5-Methyltetrahydrofolate + Nicotinamide adenine dinucleotide  (cytosol)
   Genes: WP_067577781.1

14. 5,10-methylenetetrahydrofolate reductase (NADH), EC 1.5.1.20
   H+ + 5,10-Methylenetetrahydrofolate + Nicotinamide adenine dinucleotide - reduced → 5-Methyltetrahydrofolate + Nicotinamide adenine dinucleotide  (cytosol)
   Genes: WP_067577781.1

15. 5 10 methylenetetrahydrofolatereductase  NADPH, EC 1.5.1.20
   2 H+ + 5,10-Methylenetetrahydrofolate + Nicotinamide adenine dinucleotide phosphate - reduced → 5-Methyltetrahydrofolate + Nicotinamide adenine dinucleotide phosphate  (cytosol)
   Genes: WP_067577781.1

Genes: WP_093576148.1, WP_067576912.1, WP_067580373.1, WP_093573162.1, WP_093573883.1, WP_093575442.1, WP_093571951.1, WP_093576544.1, WP_067588610.1, WP_093572905.1, WP_067587291.1, WP_093572555.1, WP_067588181.1, WP_067581619.1, WP_067577781.1